Lactobacillus kisonensis DSM 19906 = JCM 15041 (Tjmoutinho/Lactobacillus): Starch and sucrose metabolism
Organism: Lentilactobacillus kisonensis DSM 19906 = JCM 15041
10 reactions and 16 genes.
The model file names no subsystems; reactions are grouped by the subsystem or pathway that their identifiers have in BiGG, VMH, KEGG or MetaCyc, so a group may be only a fragment of its pathway.

1. alpha,alpha-Trehalose:orthophosphate beta-D-glucosyltransferase (rxn01966_c), EC 2.4.1.64
   Phosphate + TRHL <=> D-Glucose + beta-D-Glucose 1-phosphate  (cytosol)
   Genes: 1423766_._4_._peg_._1285

2. Maltose:phosphate 1-beta-D-glucosyltransferase (rxn01132_c), EC 2.4.1.8
   Phosphate + Maltose <=> D-Glucose + beta-D-Glucose 1-phosphate  (cytosol)
   Genes: 1423766_._4_._peg_._1285

3. Maltodextrin glucosidase (maltotriose) (rxn05746_c), EC 2.4.1.8, 3.2.1.20
   H2O + Amylotriose <=> D-Glucose + Maltose  (cytosol)
   Genes: 1423766_._4_._peg_._1172 or 1423766_._4_._peg_._2513 or 1423766_._4_._peg_._2857

4. Dextrin 6-alpha-D-glucanohydrolase (rxn06094_c), EC 3.2.1.33
   H2O + Starch <=> D-Glucose + Amylose  (cytosol)
   Genes: 1423766_._4_._peg_._1692 or 1423766_._4_._peg_._1735

5. alpha,alpha-Trehalose glucohydrolase (rxn00007_c), EC 3.2.1.28
   H2O + TRHL <=> 2 D-Glucose  (cytosol)
   Genes: 1423766_._4_._peg_._1156 or 1423766_._4_._peg_._2005 or 1423766_._4_._peg_._840

6. maltose glucohydrolase (rxn00022_c), EC 3.2.1.20
   H2O + Maltose => 2 D-Glucose  (cytosol)
   Genes: (1423766_._4_._peg_._1172 or 1423766_._4_._peg_._2513 or 1423766_._4_._peg_._2857) or (1423766_._4_._peg_._1712 or 1423766_._4_._peg_._1849 or 1423766_._4_._peg_._2006)

7. beta-D-Glucose 1-phosphate 1,6-phosphomutase (rxn01967_c), EC 5.4.2.6
   beta-D-Glucose 1-phosphate <=> beta-D-Glucose 6-phosphate  (cytosol)
   Genes: 1423766_._4_._peg_._299 or 1423766_._4_._peg_._299

8. cellobiose glucohydrolase (rxn00020_c), EC 3.2.1.21
   H2O + CELB => 2 beta-D-Glucose  (cytosol)
   Genes: 1423766_._4_._peg_._1951 or 1423766_._4_._peg_._2199

9. cellobiose glucohydrolase (rxn00222_c), EC 3.2.1.21, 3.2.1.74
   H2O + CELB => 2 D-Glucose  (cytosol)
   Genes: 1423766_._4_._peg_._1951 or 1423766_._4_._peg_._2199

10. sucrose:phosphate alpha-D-glucosyltransferase (rxn00577_c), EC 2.4.1.7
   Phosphate + Sucrose <=> D-Fructose + Glucose-1-phosphate  (cytosol)
   Genes: 1423766_._4_._peg_._1848

Genes: 1423766_._4_._peg_._1172, 1423766_._4_._peg_._2513, 1423766_._4_._peg_._2857, 1423766_._4_._peg_._1712, 1423766_._4_._peg_._1849, 1423766_._4_._peg_._2006, 1423766_._4_._peg_._1285, 1423766_._4_._peg_._1951, 1423766_._4_._peg_._2199, 1423766_._4_._peg_._299, 1423766_._4_._peg_._1692, 1423766_._4_._peg_._1735, 1423766_._4_._peg_._1156, 1423766_._4_._peg_._2005, 1423766_._4_._peg_._840, 1423766_._4_._peg_._1848